# Cholinergic synapse - Ovis aries (sheep)
KEGG pathway oas04725
Organism: Ovis aries (sheep) (Eukaryotes > Animals > Mammals > Artiodactyla)
Projected from a reference pathway through KEGG orthologs, so not all of it need apply to this organism.
Class: Organismal Systems > Nervous system

Acetylcholine (ACh) is a neurotransmitter widely distributed in the central (and also peripheral, autonomic and enteric) nervous system (CNS). In the CNS, ACh facilitates many functions, such as learning, memory, attention and motor control. When released in the synaptic cleft, ACh binds to two distinct types of receptors: Ionotropic nicotinic acetylcholine receptors (nAChR) and metabotropic muscarinic acetylcholine receptors (mAChRs). The activation of nAChR by ACh leads to the rapid influx of Na+ and Ca2+ and subsequent cellular depolarization. Activation of mAChRs is relatively slow (milliseconds to seconds) and, depending on the subtypes present (M1-M5), they directly alter cellular homeostasis of phospholipase C, inositol trisphosphate, cAMP, and free calcium. In the cleft, ACh may also be hydrolyzed by acetylcholinesterase (AChE) into choline and acetate. The choline derived from ACh hydrolysis is recovered by a presynaptic high-affinity choline transporter (CHT).

## Interactions and regulation (reference wiring, genes placed by orthology)
Calcium cation activates PRKCA/PRKCB/PRKCG.
Acetylcholine activates CHRM2, CHRM4, CHRNA7, CHRM1/CHRM3/CHRM5, CHRM5, CHRM3, CHRM1 and CHRNA7 group (CHRNA7, CHRNA4, CHRNB2, CHRNA3, CHRNB4, CHRNA6).
CHRM2 activates GNAI3 group (GNAI3, GNAI1, GNAI2, GNAO1, GNB1, GNB2, GNB3, GNB4, GNB5, GNG2, GNG3, GNG4, GNG5, GNG7, GNG8, GNG10, GNG11, GNG14, GNG12, GNG13, GNGT1, GNGT2).
GNAI3 group inhibits CACNA1A/CACNA1B.
CHRM4 activates GNAI3 group.
CHRM1 activates GNAQ/GNA11.
GNAQ/GNA11 activates PLCB1 group (PLCB1, PLCB2, PLCB3, PLCB4).
PLCB1 group activates D-myo-Inositol 1,4,5-trisphosphate and Diacylglycerol.
Diacylglycerol activates PRKCA/PRKCB/PRKCG.
D-myo-Inositol 1,4,5-trisphosphate activates ITPR1/ITPR2/ITPR3.
CHRM3 activates GNAQ/GNA11.
CHRM5 activates GNAQ/GNA11.
GNAI3 group activates KCNJ3/KCNJ6 and PIK3CG/PIK3R5/PIK3R6.
GNAI3 group inhibits ADCY1 group (ADCY1, ADCY2, ADCY3, ADCY4, ADCY5, ADCY6, ADCY7, ADCY8, ADCY9).
PIK3CG/PIK3R5/PIK3R6 indirectly activates HRAS group (HRAS, KRAS, NRAS, 114114919 [HRAS]).
HRAS group indirectly activates MAP2K1.
MAP2K1 activates MAPK1/MAPK3 by phosphorylation.
MAPK1/MAPK3 activates FOS.
ADCY1 group activates 3',5'-Cyclic AMP.
3',5'-Cyclic AMP activates PRKACA/PRKACB.
PRKACA/PRKACB activates Sodium cation/Calcium cation.
PRKACA/PRKACB activates ADCY1 group.
PRKACA/PRKACB indirectly activates MAPK1/MAPK3.
Sodium cation/Calcium cation activates CAMK2A group (CAMK2A, CAMK2D, CAMK2G, CAMK2B, CAMK4) and FYN.
FYN activates PIK3CB group (PIK3CB, PIK3CA, PIK3CD, PIK3R3, PIK3R2, PIK3R1).
PIK3CB group activates AKT3/AKT2/AKT1 by phosphorylation.
AKT3/AKT2/AKT1 activates BCL2.
CAMK2A group indirectly activates MAPK1/MAPK3.
MAPK1/MAPK3 indirectly activates CREB1 group (CREB1, ATF4, CREB3L4, CREB3, CREB3L2, CREB3L3, CREB3L1, CREB5).
CHRNA7 group activates JAK2.
JAK2 activates PIK3CB group.

## Genes
CHAT (101117817): choline O-acetyltransferase [K00623; EC 2.3.1.6]
ACHE (101123006): acetylcholinesterase isoform X4 [K01049; EC 3.1.1.7]
SLC18A3 (105605099): vesicular acetylcholine transporter [K14636]
CHRM1 (101117029): muscarinic acetylcholine receptor M1 [K04129]
CHRM3 (443189): muscarinic acetylcholine receptor M3 isoform X1 [K04131]
CHRM5 (101110766): muscarinic acetylcholine receptor M5 [K04133]
GNAQ (101112295): guanine nucleotide-binding protein G(q) subunit alpha [K04634]
GNA11 (101119215): guanine nucleotide-binding protein subunit alpha-11 [K04635]
PLCB1 (101103585): 1-phosphatidylinositol 4,5-bisphosphate phosphodiesterase beta-1 isoform X1 [K05858; EC 3.1.4.11]
PLCB2 (101113074): 1-phosphatidylinositol 4,5-bisphosphate phosphodiesterase beta-2 isoform X1 [K05858; EC 3.1.4.11]
PLCB3 (101116105): 1-phosphatidylinositol 4,5-bisphosphate phosphodiesterase beta-3 [K05858; EC 3.1.4.11]
PLCB4 (101106864): 1-phosphatidylinositol 4,5-bisphosphate phosphodiesterase beta-4 isoform X9 [K05858; EC 3.1.4.11]
ITPR1 (101108864): inositol 1,4,5-trisphosphate receptor type 1 isoform X4 [K04958]
ITPR2 (101113317): inositol 1,4,5-trisphosphate receptor type 2 isoform X2 [K04959]
ITPR3 (114109674): inositol 1,4,5-trisphosphate receptor type 3 isoform X2 [K04960]
PRKCA (101110074): protein kinase C alpha type isoform X1 [K02677; EC 2.7.11.13]
PRKCB (101118410): protein kinase C beta type isoform X1 [K19662; EC 2.7.11.13]
PRKCG (101116423): protein kinase C gamma type [K19663; EC 2.7.11.13]
KCNQ1 (101119596): potassium voltage-gated channel subfamily KQT member 1 isoform X1 [K04926]
KCNQ2 (101118630): potassium voltage-gated channel subfamily KQT member 2 isoform X1 [K04927]
KCNQ3 (101120673): potassium voltage-gated channel subfamily KQT member 3 [K04928]
KCNQ4 (101122655): potassium voltage-gated channel subfamily KQT member 4 [K04929]
KCNQ5 (100174987): potassium voltage-gated channel subfamily KQT member 5 isoform X2 [K04930]
KCNJ2 (101114538): inward rectifier potassium channel 2 [K04996]
KCNJ12 (101123388): ATP-sensitive inward rectifier potassium channel 12 [K05005]
KCNJ4 (101104736): inward rectifier potassium channel 4 [K04998]
KCNJ14 (101106197): ATP-sensitive inward rectifier potassium channel 14 [K05007]
CHRM2 (101102897): muscarinic acetylcholine receptor M2 [K04130]
CHRM4 (101114554): muscarinic acetylcholine receptor M4 [K04132]
GNAI3 (101103693): guanine nucleotide-binding protein G(i) subunit alpha-3 [K04630]
GNAI1 (101116393): guanine nucleotide-binding protein G(i) subunit alpha-1 [K04630]
GNAI2 (100302341): guanine nucleotide-binding protein G(i) subunit alpha-2 [K04630]
GNAO1 (101119495): guanine nucleotide-binding protein G(o) subunit alpha isoform X1 [K04534]
GNB1 (101104166): guanine nucleotide-binding protein G(I)/G(S)/G(T) subunit beta-1 isoform X2 [K04536]
GNB2 (101102864): guanine nucleotide-binding protein G(I)/G(S)/G(T) subunit beta-2 [K04537]
GNB3 (101110493): guanine nucleotide-binding protein G(I)/G(S)/G(T) subunit beta-3 [K07825]
GNB4 (101108976): guanine nucleotide-binding protein subunit beta-4 [K04538]
GNB5 (101106267): guanine nucleotide-binding protein subunit beta-5 isoform X1 [K04539]
GNG2 (101106689): guanine nucleotide-binding protein G(I)/G(S)/G(O) subunit gamma-2 [K07826]
GNG3 (101114066): guanine nucleotide-binding protein G(I)/G(S)/G(O) subunit gamma-3 [K04540]
GNG4 (101114927): guanine nucleotide-binding protein G(I)/G(S)/G(O) subunit gamma-4 [K04541]
GNG5 (101110631): guanine nucleotide-binding protein G(I)/G(S)/G(O) subunit gamma-5 [K04542]
GNG7 (105611474): guanine nucleotide-binding protein G(I)/G(S)/G(O) subunit gamma-7 [K04543]
GNG8 (101116593): guanine nucleotide-binding protein G(I)/G(S)/G(O) subunit gamma-8 [K04544]
GNG10 (114112926): guanine nucleotide-binding protein G(I)/G(S)/G(O) subunit gamma-10 [K04545]
GNG11 (100192421): guanine nucleotide-binding protein G(I)/G(S)/G(O) subunit gamma-11 [K04546]
GNG14 (106991180): putative guanine nucleotide-binding protein G(I)/G(S)/G(O) subunit gamma-14 [K04347]
GNG12 (101115838): guanine nucleotide-binding protein G(I)/G(S)/G(O) subunit gamma-12 [K04347]
GNG13 (101112183): guanine nucleotide-binding protein G(I)/G(S)/G(O) subunit gamma-13 [K04547]
GNGT1 (101114097): guanine nucleotide-binding protein G(T) subunit gamma-T1 isoform X1 [K04548]
GNGT2 (105608415): guanine nucleotide-binding protein G(I)/G(S)/G(O) subunit gamma-T2 [K04549]
KCNJ3 (101115095): G protein-activated inward rectifier potassium channel 1 isoform X1 [K04997]
KCNJ6 (101117719): G protein-activated inward rectifier potassium channel 2 [K05000]
PIK3CG (101102896): phosphatidylinositol 4,5-bisphosphate 3-kinase catalytic subunit gamma isoform isoform X1 [K21289; EC 2.7.1.153]
PIK3R5 (101109983): phosphoinositide 3-kinase regulatory subunit 5 isoform X1 [K21290]
PIK3R6 (101109720): phosphoinositide 3-kinase regulatory subunit 6 isoform X1 [K21290]
HRAS (101104357): GTPase HRas isoform X1 [K02833]
114114919: GTPase HRas-like [K02833]
KRAS (101114005): GTPase KRas isoform X1 [K07827]
NRAS (101102438): GTPase NRas [K07828]
MAP2K1 (101123635): dual specificity mitogen-activated protein kinase kinase 1 isoform X2 [K04368; EC 2.7.12.2]
MAPK1 (101115485): mitogen-activated protein kinase 1 isoform X2 [K04371; EC 2.7.11.24]
MAPK3 (101123008): mitogen-activated protein kinase 3 [K04371; EC 2.7.11.24]
FOS (443218): protein c-Fos [K04379]
CHRNA7 (101113104): neuronal acetylcholine receptor subunit alpha-7 [K04809]
CHRNA4 (101118889): neuronal acetylcholine receptor subunit alpha-4 [K04806]
CHRNB2 (101104117): neuronal acetylcholine receptor subunit beta-2 [K04813]
CHRNA3 (101123239): neuronal acetylcholine receptor subunit alpha-3 [K04805]
CHRNB4 (101123499): neuronal acetylcholine receptor subunit beta-4 [K04815]
CHRNA6 (101119532): neuronal acetylcholine receptor subunit alpha-6 [K04808]
ADCY1 (101117327): adenylate cyclase type 1 isoform X1 [K08041; EC 4.6.1.1]
ADCY2 (101102089): adenylate cyclase type 2 [K08042; EC 4.6.1.1]
ADCY3 (101108203): adenylate cyclase type 3 isoform X1 [K08043; EC 4.6.1.1]
ADCY4 (101119139): adenylate cyclase type 4 isoform X1 [K08044; EC 4.6.1.1]
ADCY5 (105602258): adenylate cyclase type 5 [K08045; EC 4.6.1.1]
ADCY6 (101105735): adenylate cyclase type 6 isoform X2 [K08046; EC 4.6.1.1]
ADCY7 (101112667): adenylate cyclase type 7 isoform X7 [K08047; EC 4.6.1.1]
ADCY8 (101121944): adenylate cyclase type 8 isoform X1 [K08048; EC 4.6.1.1]
ADCY9 (101122401): adenylate cyclase type 9 [K08049; EC 4.6.1.1]
PRKACA (443094): cAMP-dependent protein kinase catalytic subunit alpha [K04345; EC 2.7.11.11]
PRKACB (101108785): cAMP-dependent protein kinase catalytic subunit beta isoform X1 [K04345; EC 2.7.11.11]
CREB1 (443118): cyclic AMP-responsive element-binding protein 1 isoform X1 [K05870]
ATF4 (100216465): cyclic AMP-dependent transcription factor ATF-4 [K04374]
CREB3L4 (101107485): cyclic AMP-responsive element-binding protein 3-like protein 4 isoform X2 [K09048]
CREB3 (101114243): cyclic AMP-responsive element-binding protein 3 [K09048]
CREB3L2 (101108743): cyclic AMP-responsive element-binding protein 3-like protein 2 [K09048]
CREB3L3 (101113586): cyclic AMP-responsive element-binding protein 3-like protein 3 isoform X1 [K09048]
CREB3L1 (101113882): cyclic AMP-responsive element-binding protein 3-like protein 1 [K09048]
CREB5 (101112976): cyclic AMP-responsive element-binding protein 5 isoform X2 [K09047]
CAMK2A (443453): calcium/calmodulin-dependent protein kinase type II subunit alpha isoform X1 [K04515; EC 2.7.11.17]
CAMK2D (101113850): calcium/calmodulin-dependent protein kinase type II subunit delta isoform X4 [K04515; EC 2.7.11.17]
CAMK2G (101108884): calcium/calmodulin-dependent protein kinase type II subunit gamma isoform X10 [K04515; EC 2.7.11.17]
CAMK2B (101118870): calcium/calmodulin-dependent protein kinase type II subunit beta isoform X1 [K04515; EC 2.7.11.17]
CAMK4 (101108308): calcium/calmodulin-dependent protein kinase type IV isoform X2 [K05869; EC 2.7.11.17]
JAK2 (101113909): tyrosine-protein kinase JAK2 [K04447; EC 2.7.10.2]
FYN (101109363): tyrosine-protein kinase Fyn isoform X1 [K05703; EC 2.7.10.2]
PIK3CB (101109759): phosphatidylinositol 4,5-bisphosphate 3-kinase catalytic subunit beta isoform [K00922; EC 2.7.1.153]
PIK3CA (101110015): phosphatidylinositol 4,5-bisphosphate 3-kinase catalytic subunit alpha isoform [K00922; EC 2.7.1.153]
PIK3CD (101117348): phosphatidylinositol 4,5-bisphosphate 3-kinase catalytic subunit delta isoform isoform X3 [K00922; EC 2.7.1.153]
PIK3R3 (101123247): phosphatidylinositol 3-kinase regulatory subunit gamma isoform X1 [K02649]
PIK3R2 (101111546): phosphatidylinositol 3-kinase regulatory subunit beta isoform X2 [K02649]
PIK3R1 (101121455): phosphatidylinositol 3-kinase regulatory subunit alpha isoform X3 [K02649]
AKT3 (101118462): RAC-gamma serine/threonine-protein kinase isoform X2 [K04456; EC 2.7.11.1]
AKT2 (101119242): RAC-beta serine/threonine-protein kinase [K04456; EC 2.7.11.1]
AKT1 (100294652): RAC-alpha serine/threonine-protein kinase [K04456; EC 2.7.11.1]
BCL2 (101119602): apoptosis regulator Bcl-2 isoform X1 [K02161]
CACNA1A (101120920): voltage-dependent P/Q-type calcium channel subunit alpha-1A isoform X1 [K04344]
CACNA1B (101122774): voltage-dependent N-type calcium channel subunit alpha-1B [K04849]
CACNA1C (101116562): voltage-dependent L-type calcium channel subunit alpha-1C isoform X6 [K04850]
CACNA1D (101106371): voltage-dependent L-type calcium channel subunit alpha-1D isoform X9 [K04851]
CACNA1F (101104552): voltage-dependent L-type calcium channel subunit alpha-1F isoform X1 [K04853]
CACNA1S (101108767): voltage-dependent L-type calcium channel subunit alpha-1S isoform X1 [K04857]
SLC5A7 (101115268): high affinity choline transporter 1 [K14387]

## Compounds on the reference map, across all species
CoA; Acetyl-CoA; Acetate; Calcium cation; Choline; Diacylglycerol; Potassium cation; 3',5'-Cyclic AMP; D-myo-Inositol 1,4,5-trisphosphate; Sodium cation; Acetylcholine; 1-Phosphatidyl-D-myo-inositol 4,5-bisphosphate

## Related pathways
Glycerophospholipid metabolism; MAPK signaling pathway; Calcium signaling pathway; Synaptic vesicle cycle; Fat digestion and absorption

## References
Nestler EJ et al. Molecular neuropharmacology: A foundation for clinical neuroscience The McGraw-Hill Companies, Inc. (2001)
Nicholls JG et al. From neuron to brain, 4th ed. Sunderland, MA: Sinauer associates (2001)
Dajas-Bailador F and Wonnacott S. Nicotinic acetylcholine receptors and the regulation of neuronal signalling. Trends Pharmacol Sci 25:317-24 (2004) doi:10.1016/j.tips.2004.04.006
Resende RR and Adhikari A. Cholinergic receptor pathways involved in apoptosis, cell proliferation and neuronal differentiation. Cell Commun Signal 7:20 (2009) doi:10.1186/1478-811X-7-20
Origlia N et al. The role of cholinergic system in neuronal plasticity: focus on visual cortex and muscarinic receptors. Arch Ital Biol 146:165-88 (2008)
Oldenburg IA and Ding JB. Cholinergic modulation of synaptic integration and dendritic excitability in the striatum. Curr Opin Neurobiol 21:425-32 (2011) doi:10.1016/j.conb.2011.04.004
Lanzafame AA et al. Cellular signaling mechanisms for muscarinic acetylcholine receptors. Receptors Channels 9:241-60 (2003) doi:10.3109/10606820308263
Brown DA. Muscarinic acetylcholine receptors (mAChRs) in the nervous system: some functions and mechanisms. J Mol Neurosci 41:340-6 (2010) doi:10.1007/s12031-010-9377-2
Chang KT and Berg DK. Voltage-gated channels block nicotinic regulation of CREB phosphorylation and gene expression in neurons. Neuron 32:855-65 (2001) doi:10.1016/S0896-6273(01)00516-5
Soreq H and Seidman S. Acetylcholinesterase--new roles for an old actor. Nat Rev Neurosci 2:294-302 (2001) doi:10.1038/35067589
Sharma G and Vijayaraghavan S. Nicotinic receptor signaling in nonexcitable cells. J Neurobiol 53:524-34 (2002) doi:10.1002/neu.10114
Araque A et al. Synaptically released acetylcholine evokes Ca2+ elevations in astrocytes in hippocampal slices. J Neurosci 22:2443-50 (2002) doi:10.1523/JNEUROSCI.22-07-02443.2002
Lucas-Meunier E et al. Cholinergic modulation of the cortical neuronal network. Pflugers Arch 446:17-29 (2003) doi:10.1007/s00424-002-0999-2
Abreu-Villaca Y et al. Developmental aspects of the cholinergic system. Behav Brain Res 221:367-78 (2011) doi:10.1016/j.bbr.2009.12.049
